Organism: Mus musculus (translated from human by orthology)

Regulation collected from pathway and interaction resources:
Itgb1 (Integrin beta-1) activates [this gene product] [HPRD, IntAct, Lit-BM-17, Wang; PMID 12097820, 19057841, 19738201, 22623428]
Itga4 activates [this gene product] [BioGRID, Lit-BM-17, Wang; PMID 22623428, 19738201]
Alb (Albumin) acts on [this gene product] [Cellinker; PMID 16601240]
Fga (Fibrinogen alpha chain) acts on [this gene product] [Cellinker; PMID 16601240]
Fgb (Fibrinogen beta chain) acts on [this gene product] [Cellinker; PMID 16601240]
Fgg (Fibrinogen gamma chain) acts on [this gene product] [Cellinker; PMID 16601240]
Icam1 (Intercellular adhesion molecule 1) activates [this gene product] [Cellinker, Wang; PMID 16601240]
Vtn (Vitronectin) acts on [this gene product] [Cellinker; PMID 16601240]
Signalling regulators without a cited paper, each activates [this gene product]: Cd40lg, Crp, Fosb, Herpud1, Herpud2, Ifng, Il18, Il4, Ins1, Ins2, Irf6, Itga9, Lbp, Prkca, Prkcb, Prkcd, Prkce, Prkcg, Prkch, Prkcq, Thbs1, Tnf, Tnfsf12, Tnfsfm13, Trpc3 [Wang]; Nfkb1 [KEGG, Wang]
Signalling regulators without a cited paper, each inhibits [this gene product]: Hsd11b1, Il15, Mapk3, P2ry2, Prkcz [Wang]
Rela (Transcription factor p65) induces transcription of [this gene product] [DoRothEA-A, ExTRI, HTRI, HTRIdb, KEGG, RegNetwork, TFactS, TRED, TRRD, TRRUST, DoRothEA confidence A; PMID 10329958, 10496926, 10553096, 10833420, 10946302, 11359843, 16249517, 16317091, 16385502, 16453001, 16627481, 19281832, 19422386, 20966071, 22708120, 23042817, 7536741, 7537851, 7692229]
Nfkb1 (Nuclear factor NF-kappa-B p105 subunit) induces transcription of [this gene product] [DoRothEA-A, ExTRI, HTRI, HTRIdb, KEGG, NTNU.Curated, RegNetwork, TFactS, TRED, TRRD, TRRUST, DoRothEA confidence A; PMID 10329958, 10496926, 10553096, 10833420, 10946302, 11359843, 16249517, 16271621, 16317091, 16385502, 16453001, 19281832, 19422386, 20966071, 22708120, 7536741, 7537851]
Irf1 (Interferon regulatory factor 1) induces transcription of [this gene product] [ARACNe-GTEx, ExTRI, TRRUST, DoRothEA confidence D; PMID 15265939, 19654051, 20864106, 22182512, 7537851, 9625761]
Ppara (Peroxisome proliferator-activated receptor alpha) represses transcription of [this gene product] [ExTRI, GEREDB, NTNU.Curated; PMID 10377075, 11007963, 11459775, 16115476, 17434475, 18755353]
Ar (Androgen receptor) induces transcription of [this gene product] [ExTRI, GEREDB, HTRIdb; PMID 12020745, 14684616, 18451309, 20610535]
Pou2f1 represses transcription of [this gene product] [DoRothEA-A, ExTRI, GEREDB, HTRI, HTRIdb, NTNU.Curated, RegNetwork, TRED, TRRUST, DoRothEA confidence A; PMID 12144930, 17192276, 9694713]
Jun (Transcription factor Jun) induces transcription of [this gene product] [GEREDB, HOCOMOCO, KEGG, RegNetwork, TRED, TRRUST, DoRothEA confidence A; PMID 16271621, 9468519]
Klf4 (Krueppel-like factor 4) represses transcription of [this gene product] [ExTRI, GEREDB, NTNU.Curated; PMID 17209004, 24470523]
Ep300 (Histone acetyltransferase p300) induces transcription of [this gene product] [TRRUST; PMID 19281832]
Fos (Protein c-Fos) induces transcription of [this gene product] [GEREDB, KEGG; PMID 9468519]
Foxo1 (Forkhead box protein O1) induces transcription of [this gene product] [ExTRI, NTNU.Curated; PMID 21930913]
Foxp3 (Forkhead box protein P3) regulates transcription of [this gene product] [HTRIdb; PMID 20554955]
Hdac4 (Histone deacetylase 4) induces transcription of [this gene product] [TRRUST; PMID 19281832]
Hoxa9 (Homeobox protein Hox-A9) induces transcription of [this gene product] [TRRUST, DoRothEA confidence D; PMID 22269951]
Ikbkb represses transcription of [this gene product] [TRRUST; PMID 18600306]
Sox18 (Transcription factor SOX-18) induces transcription of [this gene product] [ExTRI, NTNU.Curated; PMID 14634005]
Binding partners, no direction known: Ccl17 [HPRD, InnateDB; PMID 12193695]; Ccl22 [HPRD, InnateDB; PMID 12193695]; [this gene product] [HINT, HPRD, Lit-BM-17; PMID 7539925, 7534402, 19738201, 22623428]

Target: Vcam1
Identifier: Q3UPN1